Quorum sensing - Alteromonas australica H 17
KEGG pathway aal02024
Organism: Alteromonas australica H 17 (Prokaryotes > Bacteria > other Gammaproteobacteria > Alteromonas)
The steps and any description are KEGG's general ones. This genome's genes are matched to them by orthology.
Class: Cellular Processes > Cellular community - prokaryotes

Quorum sensing (QS) is a regulatory system that allows bacteria to share information about cell density and adjust gene expression accordingly. All QS bacteria produce and release chemical signal molecules called autoinducers (AIs) that increase in concentration as a function of cell density. The most commonly studied AIs belong to one of the following three categories: acylated homoserine lactones, also referred to as AI-1, used by Gram-negative bacteria; peptide signals, used by Gram-positive bacteria; and AI-2, used by both Gram-negative and Gram-positive bacteria. QS can be divided into at least 4 steps: production of AIs by the bacterial cell; release of AIs, either actively or passively, into the surrounding environment; recognition of AIs by specific receptors; and leading to changes in gene regulation once they exceed a threshold concentration. The processes controlled by QS include virulence, competence, conjugation, antibiotic production, motility, sporulation, and biofilm formation.

## Interactions and regulation (reference wiring, genes placed by orthology)
- EP13_06705 [glrK] activates EP13_06715 [glrR] by phosphorylation.
- EP13_11995 [crp] induces expression of EP13_17565 [zur].

## Genes
- EP13_17510: RNA-binding protein Hfq [K03666]
- EP13_07285: anthranilate synthase component I [K01657; EC 4.1.3.27]
- EP13_07280: anthranilate synthase subunit II [K01658; EC 4.1.3.27]
- EP13_04655: rhamnosyl transferase [K12990; EC 2.4.1.-]
- EP13_06655: phospho-2-dehydro-3-deoxyheptonate aldolase [K01626; EC 2.5.1.54]
- EP13_07075: phospho-2-dehydro-3-deoxyheptonate aldolase [K01626; EC 2.5.1.54]
- EP13_06705: ATPase [K07711; EC 2.7.13.3]
- EP13_06715: response regulator GlrR [K07715]
- EP13_17130: glutamate decarboxylase [K01580; EC 4.1.1.15]
- EP13_15305: hypothetical protein [K02055]
- EP13_04020: ABC transporter substrate-binding protein [K01999]
- EP13_18275: pectin methylesterase [K01728; EC 4.2.2.2]
- EP13_03575: long-chain fatty acid--CoA ligase [K01897; EC 6.2.1.3]
- EP13_11270: AMP-dependent synthetase [K01897; EC 6.2.1.3]
- EP13_12180: long-chain fatty acid--CoA ligase [K01897; EC 6.2.1.3]
- EP13_11995: cyclic nucleotide-binding protein [K10914]
- EP13_17565: XRE family transcriptional regulator [K09823]
- EP13_00945: GTP cyclohydrolase [K01497; EC 3.5.4.25]
- ribD (EP13_12560): 5-amino-6-(5-phosphoribosylamino)uracil reductase [K11752; EC 3.5.4.26, 1.1.1.193]
- EP13_02980: RND transporter [K18139]
- EP13_19215: membrane protein insertase [K03217]
- EP13_04005: preprotein translocase subunit SecD/SecF [K12257]
- EP13_17275: preprotein translocase subunit SecE [K03073]
- EP13_09215: preprotein translocase subunit SecG [K03075]
- secY (EP13_16690): preprotein translocase subunit SecY [K03076]
- yajC (EP13_13055): preprotein translocase subunit YajC [K03210]
- secA (EP13_14415): preprotein translocase subunit SecA [K03070; EC 7.4.2.8]
- EP13_17065: hypothetical protein [K03110]
- EP13_02400: preprotein translocase subunit SecB [K03071]
- EP13_06550: signal recognition particle [K03106; EC 3.6.5.4]
